L-threonine biosynthesis

Organism: Zostera marina
Source: ZmarinaCyc enzyme list, placed on PMN pathways by enzyme name (computationally predicted pathway/genome database)

Identifier: HOMOSER-THRESYN-PWY
Pathway class: L-threonine Biosynthesis
Part of: superpathway of L-threonine biosynthesis; superpathway of L-isoleucine biosynthesis I; superpathway of L-lysine, L-threonine and L-methionine biosynthesis II
Linked pathways: L-threonine -> L-isoleucine biosynthesis I (from threonine); L-homoserine -> L-homoserine biosynthesis
Evidence in the reference record: experimental

Summary (from the reference record of this pathway):
General Background: The amino-acid L-aspartate is central to the synthesis of several other amino-acids (see superpathway of lysine, threonine and methionine biosynthesis II), amongst those is L-threonine. Although the pathway presented here starts from L-homoserine, the branch point in aspartate metabolism leading to threonine is O-phospho-L-homoserine. The conversion of L-homoserine into L-threonine involves two enzymes: homoserine kinase and threonine synthase. Both of these steps are catalyzed in the chloroplast.

Reaction steps:
1. L-homoserine + ATP => H+ + O-phospho-L-homoserine + ADP (EC 2.7.1.39; HOMOSERKIN-RXN)
   enzyme: homoserine kinase, encoded by Zosma05g04900
2. O-phospho-L-homoserine + H2O => phosphate + L-threonine (EC 4.2.3.1; THRESYN-RXN)
   enzyme: threonine synthase, encoded by Zosma05g23860

Genes (2): Zosma05g04900, Zosma05g23860
